A KEGG organism pathway
Organism: Acinetobacter sp. BHS4 (Prokaryotes > Bacteria > other Gammaproteobacteria > Acinetobacter)
Projected from a reference pathway through KEGG orthologs, so not all of it need apply to this organism.

Reactions
* 2-Fluorobenzoate => 2-Fluorocyclohexadiene-cis,cis-1,2-diol-1-carboxylate. 2-Fluorobenzoate + NADH + H+ + Oxygen <=> 2-Fluorocyclohexadiene-cis,cis-1,2-diol-1-carboxylate + NAD+ (R08100, EC 1.14.12.10). Catalysed by benzoate/toluate 1,2-dioxygenase subunit alpha: benA (KIP84_12165); benzoate/toluate 1,2-dioxygenase subunit beta: benB (KIP84_12170); benzoate/toluate 1,2-dioxygenase reductase component: KIP84_12175.
* 2-Fluorobenzoate => 6-Fluorocyclohexadiene-cis,cis-1,2-diol-1-carboxylate. 2-Fluorobenzoate + NADH + H+ + Oxygen <=> 6-Fluorocyclohexadiene-cis,cis-1,2-diol-1-carboxylate + NAD+ (R08101, EC 1.14.12.10). Catalysed by benzoate/toluate 1,2-dioxygenase subunit alpha: benA; benzoate/toluate 1,2-dioxygenase subunit beta: benB; benzoate/toluate 1,2-dioxygenase reductase component: KIP84_12175.
* 3-Fluorocatechol => 2-Fluoro-cis,cis-muconate. 3-Fluorocatechol + Oxygen <=> 2-Fluoro-cis,cis-muconate (R08114, EC 1.13.11.1). Catalysed by catechol 1,2-dioxygenase: catA (KIP84_08155).
* 4-Fluorocatechol => 3-Fluoro-cis,cis-muconate. 4-Fluorocatechol + Oxygen <=> 3-Fluoro-cis,cis-muconate (R08115, EC 1.13.11.1). Catalysed by catechol 1,2-dioxygenase: catA.
* 3-Fluoro-cis,cis-muconate <=> 4-Fluoromuconolactone (R08116, EC 5.5.1.1). Catalysed by muconate cycloisomerase: KIP84_08165.
* 3-Fluorobenzoate => 3-Fluorocyclohexadiene-cis,cis-1,2-diol-1-carboxylate. 3-Fluorobenzoate + NADH + Oxygen + H+ <=> 3-Fluorocyclohexadiene-cis,cis-1,2-diol-1-carboxylate + NAD+ (R08108, EC 1.14.12.10). Catalysed by benzoate/toluate 1,2-dioxygenase subunit alpha: benA; benzoate/toluate 1,2-dioxygenase subunit beta: benB; benzoate/toluate 1,2-dioxygenase reductase component: KIP84_12175.
* 3-Fluorocyclohexadiene-cis,cis-1,2-diol-1-carboxylate => 3-Fluorocatechol. 3-Fluorocyclohexadiene-cis,cis-1,2-diol-1-carboxylate + NAD+ <=> 3-Fluorocatechol + NADH + CO2 + H+ (R08111, EC 1.3.1.25). Catalysed by dihydroxycyclohexadiene carboxylate dehydrogenase: KIP84_12180.
* 3-Fluorobenzoate => 5-Fluorocyclohexadiene-cis,cis-1,2-diol-1-carboxylate. 3-Fluorobenzoate + NADH + H+ + Oxygen <=> 5-Fluorocyclohexadiene-cis,cis-1,2-diol-1-carboxylate + NAD+ (R08109, EC 1.14.12.10). Catalysed by benzoate/toluate 1,2-dioxygenase subunit alpha: benA; benzoate/toluate 1,2-dioxygenase subunit beta: benB; benzoate/toluate 1,2-dioxygenase reductase component: KIP84_12175.
* 5-Fluorocyclohexadiene-cis,cis-1,2-diol-1-carboxylate => 4-Fluorocatechol. 5-Fluorocyclohexadiene-cis,cis-1,2-diol-1-carboxylate + NAD+ <=> 4-Fluorocatechol + NADH + CO2 + H+ (R08112, EC 1.3.1.25). Catalysed by dihydroxycyclohexadiene carboxylate dehydrogenase: KIP84_12180.
* 4-Fluorobenzoate => 4-Fluorocyclohexadiene-cis,cis-1,2-diol-1-carboxylate. 4-Fluorobenzoate + NADH + H+ + Oxygen <=> 4-Fluorocyclohexadiene-cis,cis-1,2-diol-1-carboxylate + NAD+ (R08110, EC 1.14.12.10). Catalysed by benzoate/toluate 1,2-dioxygenase subunit alpha: benA; benzoate/toluate 1,2-dioxygenase subunit beta: benB; benzoate/toluate 1,2-dioxygenase reductase component: KIP84_12175.
* 4-Fluorocyclohexadiene-cis,cis-1,2-diol-1-carboxylate => 4-Fluorocatechol. 4-Fluorocyclohexadiene-cis,cis-1,2-diol-1-carboxylate + NAD+ <=> 4-Fluorocatechol + NADH + CO2 + H+ (R08113, EC 1.3.1.25). Catalysed by dihydroxycyclohexadiene carboxylate dehydrogenase: KIP84_12180.

The pathway described above: Fluorobenzoate degradation - Acinetobacter sp. BHS4
KEGG pathway acie00364
Class: Metabolism > Xenobiotics biodegradation and metabolism
